Corynebacterium pseudotuberculosis CAP3W
========================================

Carbohydrate-active enzymes of this genome, by CAZy family (locus or protein name [GenBank protein]).
Taxonomy ID: 1719
Lineage: cellular organisms; Bacteria; Bacillati; Actinomycetota; Actinomycetes; Mycobacteriales; Corynebacteriaceae; Corynebacterium
Glycoside Hydrolases (GH) in 18 proteins; GlycosylTransferases (GT) in 26 proteins; Carbohydrate Esterases (CE) in 5 proteins; Carbohydrate-Binding Modules (CBM) in 3 proteins

GH3 (1): CpCAP3W_00680 (NagA) [AUY55880.1]
GH13 (2): CpCAP3W_01774 (GlgE) [AUY56946.1]; CpCAP3W_00045 (MalL) [AUY55261.1]
GH15 (1): CpCAP3W_02056 [AUY57224.1]
GH18 (1): CpCAP3W_00720 [AUY55918.1]
GH25 (1): CpCAP3W_00065 [AUY55281.1]
GH32 (1): CpCAP3W_01847 (ScrB) [AUY57018.1]
GH33 (1): neuraminidase (NanH) [AUY55601.1]
GH76 (1): CpCAP3W_00752 [AUY55949.1]
GH77 (1): CpCAP3W_01083 (MalQ) [AUY56270.1]
GH183 (1): CpCAP3W_00195 [AUY55408.1]
GHnc (4): CpCAP3W_01951 (RpfB) [AUY57121.1]; CpCAP3W_02040 (RpfA) [AUY57209.1]; CpCAP3W_01920 (LpqU) [AUY57091.1]; CpCAP3W_02018 [AUY57188.1]
GT2 (4): CpCAP3W_01610 (Ppm1) [AUY56784.1]; CpCAP3W_00652 (Glft2) [AUY55852.1]; CpCAP3W_00508 (WbbL) [AUY55711.1]; CpCAP3W_00111 (Glft1) [AUY55327.1]
GT4 (6): CpCAP3W_01440 (PimA) [AUY56614.1]; CpCAP3W_01845 (GlgA) [AUY57016.1]; CpCAP3W_00674 [AUY55874.1]; CpCAP3W_01201 (PimB) [AUY56381.1]; CpCAP3W_00303 (fragment) [AUY55515.1]; CpCAP3W_00260 (MshA) [AUY55472.1]
GT20 (1): CpCAP3W_00863 (OtsA) [AUY56057.1]
GT28 (1): CpCAP3W_01225 (MurG) [AUY56405.1]
GT35 (1): CpCAP3W_01273 (GlgP) [AUY56453.1]
GT39 (1): CpCAP3W_01958 [AUY57128.1]
GT51 (2): CpCAP3W_02064 (Pbp1A) [AUY57232.1]; CpCAP3W_00202 (Pbpb1) [AUY55414.1]
GT53 (1): CpCAP3W_00102 (EmbC) [AUY55318.1]
GT81 (1): CpCAP3W_01851 [AUY57022.1]
GT85 (1): CpCAP3W_00103 (AftA) [AUY55319.1]
GT87 (3): CpCAP3W_00658 [AUY55858.1]; CpCAP3W_00608 [AUY55810.1]; CpCAP3W_00796 [AUY55991.1]
GT89 (1): CpCAP3W_00656 [AUY55856.1]
GT119 (2): CpCAP3W_01224 (Ftsw1) [AUY56404.1]; CpCAP3W_00034 (FtsW) [AUY55250.1]
GTnc (1): CpCAP3W_01430 [AUY56604.1]
CE1 (2): CpCAP3W_00657 (CmtB) [AUY55857.1]; CpCAP3W_00659 (CmtC) [AUY55859.1]
CE9 (1): CpCAP3W_02089 (Naga1) [AUY57257.1]
CE14 (2): CpCAP3W_01909 (McA) [AUY57080.1]; CpCAP3W_01864 (MshB) [AUY57035.1]
CBM48+GH13 (3): CpCAP3W_01775 (GlgB) [AUY56947.1]; CpCAP3W_01253 (Glgx2) [AUY56433.1]; CpCAP3W_01929 (PulA) [AUY57100.1]